A KEGG organism pathway
Organism: Cedecea lapagei (Prokaryotes > Bacteria > Enterobacteria > Cedecea)
Genes are placed on KEGG's reference pathway by orthology. The organism may not use every step.

[Reaction sequence 1]
1) L-Glutamine => Carbamoyl phosphate. 2 ATP + L-Glutamine + HCO3- + H2O <=> 2 ADP + Orthophosphate + L-Glutamate + Carbamoyl phosphate (R00575, EC 6.3.5.5). Catalysed by carbamoyl-phosphate synthase large subunit: carB (NCTC11466_03875); carbamoyl-phosphate synthase small subunit: carA (NCTC11466_03876).
2) Carbamoyl phosphate => N-Carbamoyl-L-aspartate. Carbamoyl phosphate + L-Aspartate <=> Orthophosphate + N-Carbamoyl-L-aspartate (R01397, EC 2.1.3.2). Catalysed by aspartate carbamoyltransferase catalytic subunit: pyrB (NCTC11466_00399); aspartate carbamoyltransferase regulatory subunit: pyrI (NCTC11466_00398).
3) N-Carbamoyl-L-aspartate <=> (S)-Dihydroorotate. (S)-Dihydroorotate + H2O <=> N-Carbamoyl-L-aspartate (R01993, EC 3.5.2.3). Catalysed by dihydroorotase: pyrC_1 (NCTC11466_02848), pyrC_2 (NCTC11466_02907), NCTC11466_04133.
4) (S)-Dihydroorotate <=> Orotate. (S)-Dihydroorotate + Quinone <=> Orotate + Hydroquinone (R01868, EC 1.3.5.2). Catalysed by dihydroorotate dehydrogenase: pyrD (NCTC11466_03000).
5) Orotate + 5-Phospho-alpha-D-ribose 1-diphosphate <=> Orotidine 5'-phosphate. Orotidine 5'-phosphate + Diphosphate <=> Orotate + 5-Phospho-alpha-D-ribose 1-diphosphate (R01870, EC 2.4.2.10). Catalysed by orotate phosphoribosyltransferase: pyrE (NCTC11466_04545).
6) Orotidine 5'-phosphate => UMP. Orotidine 5'-phosphate <=> UMP + CO2 (R00965, EC 4.1.1.23). Catalysed by orotidine-5'-phosphate decarboxylase: pyrF (NCTC11466_01897).

[Reaction sequence 2]
1) UDP => dUDP. dUDP + Thioredoxin disulfide + H2O <=> Thioredoxin + UDP (R02018, EC 1.17.4.1). Catalysed by ribonucleoside-diphosphate reductase alpha chain: nrdE (NCTC11466_00819), nrdA (NCTC11466_01349); ribonucleoside-diphosphate reductase beta chain: nrdF (NCTC11466_00818), nrdB (NCTC11466_01348).
2) dUDP <=> dUTP. ATP + dUDP <=> ADP + dUTP (R02331, EC 2.7.4.6). Catalysed by nucleoside-diphosphate kinase: ndk (NCTC11466_00985).
3) dUTP => dUMP. dUTP + H2O <=> dUMP + Diphosphate (R02100, EC 3.6.1.23). Catalysed by dUTP diphosphatase: dut (NCTC11466_04543).
4) dUMP => dTMP. dUMP + 5,10-Methylenetetrahydrofolate <=> Dihydrofolate + dTMP (R02101, EC 2.1.1.45). Catalysed by thymidylate synthase: thyA (NCTC11466_00684).
5) dTMP => dTDP. ATP + dTMP <=> ADP + dTDP (R02094, EC 2.7.4.9). Catalysed by dTMP kinase: tmk (NCTC11466_02798).
6) dTDP <=> dTTP. ATP + dTDP <=> ADP + dTTP (R02093, EC 2.7.4.6). Catalysed by nucleoside-diphosphate kinase: ndk.

[Reaction sequence 3]
1) UMP <=> UDP. ATP + UMP <=> ADP + UDP (R00158, EC 2.7.4.22). Catalysed by uridylate kinase: pyrH (NCTC11466_03756).
2) UDP <=> UTP. ATP + UDP <=> ADP + UTP (R00156, EC 2.7.4.6). Catalysed by nucleoside-diphosphate kinase: ndk.
3) UTP => CTP. ATP + UTP + Ammonia <=> ADP + Orthophosphate + CTP (R00571, EC 6.3.4.2). Catalysed by CTP synthase: pyrG_1 (NCTC11466_00724). Alternatively: ATP + UTP + L-Glutamine + H2O <=> ADP + Orthophosphate + CTP + L-Glutamate (R00573, EC 6.3.4.2). Catalysed by CTP synthase: pyrG_1.
4) CTP <=> CDP. ATP + CDP <=> ADP + CTP (R00570, EC 2.7.4.6). Catalysed by nucleoside-diphosphate kinase: ndk.

[Reaction sequence 4]
1) ADP => dADP. dADP + Thioredoxin disulfide + H2O <=> Thioredoxin + ADP (R02017, EC 1.17.4.1). Catalysed by ribonucleoside-diphosphate reductase alpha chain: nrdE, nrdA; ribonucleoside-diphosphate reductase beta chain: nrdF, nrdB.
2) dADP => dATP. ATP + dADP <=> ADP + dATP (R01137, EC 2.7.4.6). Catalysed by nucleoside-diphosphate kinase: ndk.
3) New starting compound: GDP => dGDP. dGDP + Thioredoxin disulfide + H2O <=> GDP + Thioredoxin (R02019, EC 1.17.4.1). Catalysed by ribonucleoside-diphosphate reductase alpha chain: nrdE, nrdA; ribonucleoside-diphosphate reductase beta chain: nrdF, nrdB.
4) dGDP => dGTP. ATP + dGDP <=> ADP + dGTP (R01857, EC 2.7.4.6). Catalysed by nucleoside-diphosphate kinase: ndk.
5) New starting compound: CDP => dCDP. dCDP + Thioredoxin disulfide + H2O <=> Thioredoxin + CDP (R02024, EC 1.17.4.1). Catalysed by ribonucleoside-diphosphate reductase alpha chain: nrdE, nrdA; ribonucleoside-diphosphate reductase beta chain: nrdF, nrdB.
6) dCDP <=> dCTP. ATP + dCDP <=> ADP + dCTP (R02326, EC 2.7.4.6). Catalysed by nucleoside-diphosphate kinase: ndk.
7) New starting compound: UDP => dUDP. Reaction R02018 (nrdE, nrdA, nrdF, nrdB), as in step 1 of reaction sequence 2.
8) dUDP <=> dUTP. Reaction R02331 (ndk), as in step 2 of reaction sequence 2.

[Further reactions]
- 3-Ureidopropionate => beta-Alanine. 3-Ureidopropionate + H2O <=> beta-Alanine + CO2 + Ammonia (R00905, EC 3.5.1.6). Catalysed by beta-ureidopropionase / N-carbamoyl-L-amino-acid hydrolase: amaB_1 (NCTC11466_01076).
- (R)-3-Ureidoisobutyrate => (R)-3-Amino-2-methylpropanoate. (R)-3-Ureidoisobutyrate + H2O <=> (R)-3-Amino-2-methylpropanoate + CO2 + Ammonia (R04666, EC 3.5.1.6). Catalysed by beta-ureidopropionase / N-carbamoyl-L-amino-acid hydrolase: amaB_1.
- 3-Oxopropanoate => 3-Hydroxypropanoate. 3-Hydroxypropanoate + NADP+ <=> 3-Oxopropanoate + NADPH + H+ (R09289, EC 1.1.1.-). Catalysed by 3-hydroxy acid dehydrogenase / malonic semialdehyde reductase: ydfG (NCTC11466_02371).
- Uracil => UMP. UMP + Diphosphate <=> Uracil + 5-Phospho-alpha-D-ribose 1-diphosphate (R00966, EC 2.4.2.9). Catalysed by uracil phosphoribosyltransferase: upp (NCTC11466_01024).
- UMP => Uridine. UMP + H2O <=> Uridine + Orthophosphate (R00963, EC 3.1.3.5, 3.1.3.-). Catalysed by 5'-nucleotidase: nagD (NCTC11466_03281); 5'/3'-nucleotidase: surE_1 (NCTC11466_00751), surE_2 (NCTC11466_03178); pyrimidine 5'-nucleotidase: yjjG (NCTC11466_03939); 5'-nucleotidase / UDP-sugar diphosphatase: ushA (NCTC11466_01090).
- Uridine => UMP. ATP + Uridine <=> ADP + UMP (R00964, EC 2.7.1.48). Catalysed by uridine kinase: udk (NCTC11466_01484).
- UMP => Uracil. UMP + H2O <=> Uracil + D-Ribose 5-phosphate (R12955, EC 3.2.2.10). Catalysed by pyrimidine/purine-5'-nucleotide nucleosidase: ygdH (NCTC11466_00710).
- Uridine => UMP. UTP + Uridine <=> UDP + UMP (R00967). Catalysed by uridine kinase: udk.
- Uridine => UMP. GTP + Uridine <=> GDP + UMP (R00968, EC 2.7.1.48). Catalysed by uridine kinase: udk.
- Uridine => UMP. ITP + Uridine <=> IDP + UMP (R00970). Catalysed by uridine kinase: udk.
- Uridine => Uracil. Uridine + H2O <=> Uracil + D-Ribose (R01080, EC 3.2.2.3, 3.2.2.8). Catalysed by pyrimidine-specific ribonucleoside hydrolase: rihA (NCTC11466_03300); non-specific riboncleoside hydrolase: rihC (NCTC11466_03887).
- Uridine <=> Uracil. Uridine + Orthophosphate <=> Uracil + alpha-D-Ribose 1-phosphate (R01876, EC 2.4.2.2, 2.4.2.3). Catalysed by uridine phosphorylase: udp_1 (NCTC11466_00483), udp_2 (NCTC11466_04397); purine/pyrimidine-nucleoside phosphorylase: NCTC11466_03565.
- Uridine => UMP. dGTP + Uridine <=> dGDP + UMP (R01880). Catalysed by uridine kinase: udk.
- Uridine => UMP. dTTP + Uridine <=> dTDP + UMP (R02097). Catalysed by uridine kinase: udk.
- Uridine => UMP. dCTP + Uridine <=> dCDP + UMP (R02327). Catalysed by uridine kinase: udk.
- Uridine => UMP. dUTP + Uridine <=> dUDP + UMP (R02332). Catalysed by uridine kinase: udk.
- dUMP => dUDP. ATP + dUMP <=> ADP + dUDP (R02098, EC 2.7.4.9). Catalysed by dTMP kinase: tmk.
- dUMP => Deoxyuridine. dUMP + H2O <=> Deoxyuridine + Orthophosphate (R02102, EC 3.1.3.5, 3.1.3.89, 3.1.3.-). Catalysed by 5'-nucleotidase: nagD; 5'/3'-nucleotidase: surE_1, surE_2; 5'-deoxynucleotidase: yfbR (NCTC11466_01302); pyrimidine 5'-nucleotidase: yjjG; 5'-nucleotidase / UDP-sugar diphosphatase: ushA.
- Deoxyuridine => dUMP. ATP + Deoxyuridine <=> ADP + dUMP (R02099, EC 2.7.1.21). Catalysed by thymidine kinase: tdk (NCTC11466_01952).
- Deoxyuridine <=> Uracil. Deoxyuridine + Orthophosphate <=> Uracil + 2-Deoxy-D-ribose 1-phosphate (R02484, EC 2.4.2.3, 2.4.2.4). Catalysed by uridine phosphorylase: udp_1, udp_2; thymidine phosphorylase: deoA (NCTC11466_03931).
- dTMP => Thymidine. dTMP + H2O <=> Thymidine + Orthophosphate (R01569, EC 3.1.3.5, 3.1.3.89, 3.1.3.-). Catalysed by 5'-nucleotidase: nagD; 5'/3'-nucleotidase: surE_1, surE_2; 5'-deoxynucleotidase: yfbR; pyrimidine 5'-nucleotidase: yjjG; 5'-nucleotidase / UDP-sugar diphosphatase: ushA.
- Thymidine => dTMP. ATP + Thymidine <=> ADP + dTMP (R01567, EC 2.7.1.21). Catalysed by thymidine kinase: tdk.
- dTMP => Thymine. dTMP + H2O <=> Thymine + 2-Deoxy-D-ribose 1-phosphate (R12956, EC 3.2.2.10). Catalysed by pyrimidine/purine-5'-nucleotide nucleosidase: ygdH.
- Thymidine <=> Thymine + 2-Deoxy-D-ribose 1-phosphate. Thymidine + Orthophosphate <=> Thymine + 2-Deoxy-D-ribose 1-phosphate (R01570, EC 2.4.2.2, 2.4.2.4). Catalysed by thymidine phosphorylase: deoA; purine/pyrimidine-nucleoside phosphorylase: NCTC11466_03565.
- dTTP => dTMP. dTTP + H2O <=> dTMP + Diphosphate (R11323, EC 3.6.1.9, 3.6.1.-). Catalysed by nucleoside triphosphate diphosphatase: mazG (NCTC11466_00723); nucleoside triphosphate pyrophosphatase: yhdE (NCTC11466_00297).
- UTP => UMP. UTP + H2O <=> UMP + Diphosphate (R00662, EC 3.6.1.9, 3.6.1.-). Catalysed by nucleoside triphosphate diphosphatase: mazG; nucleoside triphosphate pyrophosphatase: yhdE; UTP pyrophosphatase: NCTC11466_04025.
- UTP => dUTP. UTP + Formate <=> dUTP + CO2 + H2O (R11635, EC 1.1.98.6). Catalysed by ribonucleoside-triphosphate reductase (formate): nrdD (NCTC11466_00387).
- CTP => CMP. CTP + H2O <=> CMP + Diphosphate (R00515, EC 3.6.1.65, 3.6.1.9, 3.6.1.-). Catalysed by nucleoside triphosphate diphosphatase: mazG; nucleoside triphosphate pyrophosphatase: yhdE; (d)CTP diphosphatase: nudG (NCTC11466_02677).
- CMP => Cytosine. CMP + H2O <=> Cytosine + D-Ribose 5-phosphate (R00510, EC 3.2.2.10). Catalysed by pyrimidine/purine-5'-nucleotide nucleosidase: ygdH.
- Cytosine <=> Cytidine. Cytidine + Orthophosphate <=> Cytosine + alpha-D-Ribose 1-phosphate (R02296, EC 2.4.2.2). Catalysed by purine/pyrimidine-nucleoside phosphorylase: NCTC11466_03565.
- Cytidine => CMP. ATP + Cytidine <=> ADP + CMP (R00513, EC 2.7.1.48). Catalysed by uridine kinase: udk.
- CMP => Cytidine. CMP + H2O <=> Cytidine + Orthophosphate (R00511, EC 3.1.3.5, 3.1.3.-). Catalysed by 5'-nucleotidase: nagD; 5'/3'-nucleotidase: surE_1, surE_2; pyrimidine 5'-nucleotidase: yjjG; 5'-nucleotidase / UDP-sugar diphosphatase: ushA.
- Cytidine => CMP. UTP + Cytidine <=> UDP + CMP (R00516). Catalysed by uridine kinase: udk.
- CMP <=> CDP. ATP + CMP <=> ADP + CDP (R00512, EC 2.7.4.25). Catalysed by CMP/dCMP kinase: cmk (NCTC11466_03034).
- dCTP => dCMP. dCTP + H2O <=> dCMP + Diphosphate (R01668, EC 3.6.1.65). Catalysed by (d)CTP diphosphatase: nudG.
- dCMP => Deoxycytidine. dCMP + H2O <=> Deoxycytidine + Orthophosphate (R01664, EC 3.1.3.5, 3.1.3.89, 3.1.3.-). Catalysed by 5'-nucleotidase: nagD; 5'/3'-nucleotidase: surE_1, surE_2; 5'-deoxynucleotidase: yfbR; pyrimidine 5'-nucleotidase: yjjG; 5'-nucleotidase / UDP-sugar diphosphatase: ushA.
- dCMP <=> dCDP. ATP + dCMP <=> ADP + dCDP (R01665, EC 2.7.4.25). Catalysed by CMP/dCMP kinase: cmk.
- 2'-Deoxy-5-hydroxymethylcytidine-5'-diphosphate => 2'-Deoxy-5-hydroxymethylcytidine-5'-triphosphate. 2'-Deoxy-5-hydroxymethylcytidine-5'-diphosphate + ATP <=> 2'-Deoxy-5-hydroxymethylcytidine-5'-triphosphate + ADP (R00139, EC 2.7.4.6). Catalysed by nucleoside-diphosphate kinase: ndk.
- Deoxycytidine => Deoxyuridine. Deoxycytidine + H2O <=> Deoxyuridine + Ammonia (R02485, EC 3.5.4.5). Catalysed by cytidine deaminase: cdd (NCTC11466_01414).
- dCTP => dUTP. dCTP + H2O <=> dUTP + Ammonia (R02325, EC 3.5.4.13). Catalysed by dCTP deaminase: dcd (NCTC11466_01486).
- Cytidine => CMP. GTP + Cytidine <=> GDP + CMP (R00517, EC 2.7.1.48). Catalysed by uridine kinase: udk.
- Cytidine => CMP. dATP + Cytidine <=> dADP + CMP (R01548). Catalysed by uridine kinase: udk.
- Cytidine => Uridine. Cytidine + H2O <=> Uridine + Ammonia (R01878, EC 3.5.4.5). Catalysed by cytidine deaminase: cdd.
- Cytidine => CMP. dGTP + Cytidine <=> dGDP + CMP (R02091). Catalysed by uridine kinase: udk.
- Cytidine => Cytosine. Cytidine + H2O <=> Cytosine + D-Ribose (R02137, EC 3.2.2.8). Catalysed by pyrimidine-specific ribonucleoside hydrolase: rihA; non-specific riboncleoside hydrolase: rihC.
- Cytidine => CMP. dCTP + Cytidine <=> dCDP + CMP (R02371). Catalysed by uridine kinase: udk.
- Cytidine => CMP. dUTP + Cytidine <=> dUDP + CMP (R02372). Catalysed by uridine kinase: udk.
- CTP => dCTP. CTP + Formate <=> dCTP + CO2 + H2O (R11636, EC 1.1.98.6). Catalysed by ribonucleoside-triphosphate reductase (formate): nrdD.
- 2',3'-Cyclic UMP => 3'-UMP. 2',3'-Cyclic UMP + H2O <=> 3'-UMP (R03538, EC 3.1.4.16). Catalysed by 2',3'-cyclic-nucleotide 2'-phosphodiesterase / 3'-nucleotidase: cpdB (NCTC11466_04066).
- 3'-UMP => Uridine. 3'-UMP + H2O <=> Uridine + Orthophosphate (R01877, EC 3.1.3.6). Catalysed by 2',3'-cyclic-nucleotide 2'-phosphodiesterase / 3'-nucleotidase: cpdB; 5'/3'-nucleotidase: surE_1, surE_2.
- 2',3'-Cyclic CMP => 3'-CMP. 2',3'-Cyclic CMP + H2O <=> 3'-CMP (R03929, EC 3.1.4.16). Catalysed by 2',3'-cyclic-nucleotide 2'-phosphodiesterase / 3'-nucleotidase: cpdB.
- 3'-CMP => Cytidine. 3'-CMP + H2O <=> Cytidine + Orthophosphate (R02370, EC 3.1.3.6). Catalysed by 2',3'-cyclic-nucleotide 2'-phosphodiesterase / 3'-nucleotidase: cpdB; 5'/3'-nucleotidase: surE_1, surE_2.

The pathway described above: Pyrimidine metabolism - Cedecea lapagei
KEGG pathway clap00240
Class: Metabolism > Nucleotide metabolism

[Modules complete in this genome]
- De novo pyrimidine biosynthesis, glutamine (+ PRPP) => UMP (M00051)
- Pyrimidine ribonucleotide biosynthesis, UMP => UDP/UTP,CDP/CTP (M00052)
- Deoxyribonucleotide biosynthesis, ADP/GDP/CDP/UDP => dATP/dGTP/dCTP/dUTP (M00053)
- Pyrimidine deoxyribonucleotide biosynthesis, UDP => dTTP (M00938)
